Oxidative phosphorylation in Wolinella succinogenes DSM 1740

Class: Energy metabolism. Proteins placed by automatic annotation (unreviewed entries).

Member: cytochrome-c oxidase (EC 7.1.1.9). Genes: FIXN (WS0178, Q7MAK9)
  4 Fe(II)-[cytochrome c] + O2 + 8 H(+)(in) = 4 Fe(III)-[cytochrome c] + 2 H2O + 4 H(+)(out) [RHEA:11436]
Other members. Genes: CCOP (WS0181, Q7MAK7)
